# Toluene degradation - Methylomonas paludis
KEGG pathway mpad00623
Organism: Methylomonas paludis (Prokaryotes > Bacteria > other Gammaproteobacteria > Methylomonas)
Derived from the reference map by orthology, which does not show that the pathway is active here.
Class: Metabolism > Xenobiotics biodegradation and metabolism

Reactions:
* 4-Cresol => 4-Hydroxybenzaldehyde. 4-Cresol + 4 Oxidized azurin + H2O <=> 4-Hydroxybenzaldehyde + 4 Reduced azurin + 4 H+ (R02675, EC 1.17.9.1). Catalysed by 4-cresol dehydrogenase (hydroxylating) cytochrome subunit: KEF85_12600.
* 2,4-Dimethylphenol => 4-Hydroxy-3-methylbenzaldehyde. 2,4-Dimethylphenol + 4 Oxidized azurin + H2O <=> 4-Hydroxy-3-methylbenzaldehyde + 4 Reduced azurin + 4 H+ (R11194, EC 1.17.9.1). Catalysed by 4-cresol dehydrogenase (hydroxylating) cytochrome subunit: KEF85_12600.
